glutaminyl-tRNAgln biosynthesis via transamidation

Organism: Aquilegia coerulea
Source: AcoeruleaCyc enzyme list, placed on PMN pathways by enzyme name (computationally predicted pathway/genome database)

Steps:
1. a tRNAGln + L-glutamate + ATP => an L-glutamyl-[tRNAGln] + AMP + diphosphate (EC 6.1.1.24; RXN-9386)
   no enzyme is linked to this step in the database
2. ATP + an L-glutamyl-[tRNAGln] => a 5-phosphooxy-L-glutamyl-[tRNAGln] + ADP (RXN-20082)
   no enzyme is linked to this step in the database
3. L-glutamine + H2O => L-glutamate + ammonia + H+ (EC 3.5.1.38, 3.5.1.2; GLUTAMIN-RXN)
   enzyme: glutaminase, encoded by Aqcoe1G286500, Aqcoe5G038000, Aqcoe2G314300, Aqcoe2G042000, Aqcoe5G459300, Aqcoe2G279700, Aqcoe6G106500, Aqcoe5G320100, Aqcoe5G013900, Aqcoe5G246200, Aqcoe2G095300, Aqcoe6G086800, Aqcoe3G226200, Aqcoe3G063900, Aqcoe7G106200, Aqcoe7G180000, Aqcoe3G080600, Aqcoe7G011100, Aqcoe7G032900, Aqcoe7G304200, Aqcoe7G107100, Aqcoe1G420300, Aqcoe1G415100, Aqcoe1G076500, Aqcoe1G155900
4. a 5-phosphooxy-L-glutamyl-[tRNAGln] + ammonium => an L-glutaminyl-[tRNAGln] + phosphate + H+ (RXN-20083)
   no enzyme is linked to this step in the database
   follows step 2

Genes (25): Aqcoe1G286500, Aqcoe5G038000, Aqcoe2G314300, Aqcoe2G042000, Aqcoe5G459300, Aqcoe2G279700, Aqcoe6G106500, Aqcoe5G320100, Aqcoe5G013900, Aqcoe5G246200, Aqcoe2G095300, Aqcoe6G086800, Aqcoe3G226200, Aqcoe3G063900, Aqcoe7G106200, Aqcoe7G180000, Aqcoe3G080600, Aqcoe7G011100, Aqcoe7G032900, Aqcoe7G304200, Aqcoe7G107100, Aqcoe1G420300, Aqcoe1G415100, Aqcoe1G076500, Aqcoe1G155900

Identifier: PWY-5921
Pathway class: Aminoacyl-tRNA Charging
Linked pathways: L-glutamate -> L-glutamate Biosynthesis
Evidence in the reference record: computational

Summary (from the reference record of this pathway):
The production of glutaminyl-tRNA-gln can occur in two different ways. In Gram-negative bacteria and in the cytosol of eukaryotic cells, there are separate tRNA synthetases for charging tRNAgln with L-glutamine and tRNAGlu with L-glutamate (see tRNA charging). However, Gram-positive bacteria (such as Bacillus subtilis), archaea and the chloroplasts and mitochondria of eukaryotic cells lack a synthetase for charging tRNAgln with L-glutamine (although in some protists and fungi, it is imported from the cytosol into mitochondria). This results in a misacylation of tRNAgln with L-glutamate by a nondiscriminating glutamyl-tRNAGlx synthetase. A second enzyme, glutamyl-tRNAGln amidotransferase, is used to transamidate the misacylated glutamyl-tRNA(gln) to glutaminyl-tRNA-gln. In [PMID 9342321] and in [PMID 18441100]). Other tRNA-dependent amino acid transformations have been reported for asparaginyl-tRNA, selenocysteinyl-tRNA and formylmethionyl-tRNA (reviewed in [PMID 9048478]).
